# Protein modification > cysteine disulfide formation

Organism: Arabidopsis thaliana
Source: MapMan bin assignment (MapMan store resource 532)

Protein modification > cysteine disulfide formation > endoplasmic reticulum (13):
ERO1, UNE5, PDIL1-3, PDIL2-3, PDIL5-1, PDIL1-1, PDIL1-2, PDIL2-2, ERO2, PDIL1-4, PDIL5-2, PDIL1-6, PDIL1-5

Protein modification > cysteine disulfide formation > chloroplast (3):
- LTO1 (NAD(P)H dehydrogenase (quinone)s)
- LQY1 (DnaJ/Hsp40 cysteine-rich domain superfamily protein)
- SCO2 (protein disulfide isomerase)

Protein modification > cysteine disulfide formation > mitochondrion (2):
MIA40, Erv1

Protein modification > cysteine disulfide formation > apoplast (2):
- QSOX2 (quiescin-sulfhydryl oxidase 2)
- QSOX1 (quiescin-sulfhydryl oxidase 1)

Identifier: 18.12
Parent bin: Protein modification
Child terms with annotated genes: Protein modification > cysteine disulfide formation > endoplasmic reticulum (13); Protein modification > cysteine disulfide formation > chloroplast (3); Protein modification > cysteine disulfide formation > mitochondrion (2); Protein modification > cysteine disulfide formation > apoplast (2)
